Organism: Oncorhynchus kisutch. Proteins placed by automatic annotation (unreviewed entries).

Sub-pathway: glutathione from L-cysteine and L-glutamate
Step 1 of 2: glutamate--cysteine ligase (EC 6.3.2.2). Genes: GCLC (A0A8C7JRI8)
  L-cysteine + L-glutamate + ATP = gamma-L-glutamyl-L-cysteine + ADP + phosphate + H(+) [RHEA:13285]
Step 2 of 2: glutathione synthase (EC 6.3.2.3). Genes: GSS (A0A8C7D1F7)
  gamma-L-glutamyl-L-cysteine + glycine + ATP = glutathione + ADP + phosphate + H(+) [RHEA:13557]
Step 2 of 2: glutathione synthase (EC 6.3.2.3). Genes: GSS (A0A8C7CWP6)
  gamma-L-glutamyl-L-cysteine + glycine + ATP = glutathione + ADP + phosphate + H(+) [RHEA:13557]
  gamma-L-glutamyl-(2S)-2-aminobutanoate + glycine + ATP = ophthalmate + ADP + phosphate + H(+) [RHEA:72075]

Not placed at a step:
Other members. Genes: GCLM (A0A8C7IEP9)

Pathway: glutathione biosynthesis (sulfur metabolism) in Oncorhynchus kisutch.
